One subsystem of 2041044.6 (emmamglass/ProbioticsAndWomensHealth), a genome-scale metabolic model of Eubacterium maltosivorans: 5 reactions and 5 genes.
The model file names no subsystems; reactions are grouped by the subsystem or pathway that their identifiers have in BiGG, VMH, KEGG or MetaCyc, so a group may be only a fragment of its pathway.
Gene identifiers with a prefix, such as dpn:BCB69_04945, appear to be sequence matches in KEGG and can belong to other species.

reaction | equation | compartment | EC | gene rule | PMID
Cytosol Aminopeptidase | R-S-Cysteinylglycine + H2O <-> R-S-Alanine + Glycine | cytosol | 3.4.11.1, 3.4.11.2, 3.4.11.23 | dpn:BCB69_04945 or emt:CPZ25_007975 | -
L-cysteinylglycine dipeptidase | Cys-Gly + H2O <-> Glycine + L-Cysteine | cytosol | 3.4.11.1, 3.4.11.2, 3.4.11.23 | dpn:BCB69_04945 or emt:CPZ25_007975 | -
Gamma-Glutamylcysteine Synthetase | ATP + L-Glutamate + L-Cysteine -> gamma-Glutamylcysteine + ADP + Phosphate + H+ | cytosol | 6.3.2.2 | emt:CPZ25_015920 | -
Glutathione Reductase (Nadph) | Oxidized glutathione + NADPH + H+ <-> NADP + 2 GSH | cytosol | 1.6.4.2, 1.8.1.7 | llm:llmg_2331 | -
GLUTATHIONE PEROXIDASE 6 | H2O2 + 2 GSH -> 2 H2O + Oxidized glutathione | cytosol | 1.11.1.9 | emt:CPZ25_017440 | -

Genes: llm:llmg_2331, dpn:BCB69_04945, emt:CPZ25_007975, emt:CPZ25_015920, emt:CPZ25_017440

Subsystem: Glutathione metabolism